EMBL GEMs Lutimaribacter saemankumensis DSM 28010: Membrane Metabolism
Organism: Lutimaribacter saemankumensis DSM 28010
10 reactions and 1 gene.
The model file names no subsystems; reactions are grouped by the subsystem or pathway that their identifiers have in BiGG, VMH, KEGG or MetaCyc, so a group may be only a fragment of its pathway.

- 3 H+ + (S)-Methylmalonyl-CoA + 2 NADPH + Arachidic acid → CO2 + CoA + H2O + 2 NADP+ + Methyl behenic acid in the cytosol. FASm220, encoded by WP_090030601.1.
- 3 H+ + (S)-Methylmalonyl-CoA + 2 NADPH + Methyl behenic acid → CO2 + CoA + H2O + 2 NADP+ + Dimethyl lignoceric acid in the cytosol. FASm240, encoded by WP_090030601.1.
- 3 H+ + (S)-Methylmalonyl-CoA + 2 NADPH + Dimethyl lignoceric acid → CO2 + CoA + H2O + 2 NADP+ + Tri-methyl hexacosanoate in the cytosol. FASm260, encoded by WP_090030601.1.
- 3 H+ + (S)-Methylmalonyl-CoA + 2 NADPH + Tri-methyl hexacosanoate → CO2 + CoA + H2O + 2 NADP+ + Tetra-methyl octacosanoate in the cytosol. FASm280, encoded by WP_090030601.1.
- 2 H+ + 2 Tetra-methyl octacosanoate + Phthiocerol A → 2 H2O + Phthiocerol dimycocerosate A (Mtb) in the cytosol. PDIMAS, no gene assigned.
- 5 L Glutamyl L alanine → L-Alanine + 5-Oxoproline in the cytosol. GGLUCT2, no gene assigned.
- 14 H+ + 2 Malonyl-CoA + 2 (S)-Methylmalonyl-CoA + 10 NADPH + Eicosanoyl-ACP (n-C20:0) → 2 CO2 + 4 CoA + 5 H2O + 10 NADP+ + Phthiocerol precursor bound ACP in the cytosol. PREPTHS, no gene assigned.
- H2O + Phthiocerol precursor bound ACP → Acyl carrier protein + H+ + Phthiocerol precursor in the cytosol. PREPHACPH, no gene assigned.
- H+ + Phthiocerol precursor → CO2 + Phthiodolone in the cytosol. PHTHDLS, no gene assigned.
- S-Adenosyl-L-methionine + NADPH + Phthiodolone → S-Adenosyl-L-homocysteine + NADP+ + Phthiocerol A in the cytosol. PHTHS, no gene assigned.